Organism: Spirodela polyrhiza
Source: MapMan bin assignment (PLAZA 5.0)

Genes assigned to this bin (1):
- Spipo8G0004500

MapMan bin: Cell cycle organisation > cell cycle control > cyclin-dependent regulation > cyclin-dependent protein kinase complex > catalytic component CDKE
Identifier: 13.1.1.2.5
Parent bin: Cell cycle organisation > cell cycle control > cyclin-dependent regulation > cyclin-dependent protein kinase complex
